Reactions with no subsystem in Saccharomyces cerevisiae S288C (part 6 of 23)
Subsystem of ecYeastGEM (ecModels, model), a genome-scale metabolic model of Saccharomyces cerevisiae S288C. It holds 4361 reactions and 1138 genes.

916. cardiolipin (1-16:1, 2-18:1, 3-16:1, 4-18:1) [mitochondrial membrane] SLIME rxn (r_4139)
   cardiolipin (1-16:1, 2-18:1, 3-16:1, 4-18:1) [mitochondrial membrane] => 1.40191 cardiolipin backbone [mitochondrial membrane] + 0.508826 C16:1 chain [cytoplasm] + 0.564934 C18:1 chain [cytoplasm]
   Note: NOTES: pseudo-reaction part of the SLIMEr formalism (PR #112); units in mg/gDWh

917. cardiolipin (1-18:1, 2-18:1, 3-16:0, 4-16:1) [mitochondrial membrane] SLIME rxn (r_4140)
   cardiolipin (1-18:1, 2-18:1, 3-16:0, 4-16:1) [mitochondrial membrane] => 1.40594 cardiolipin backbone [mitochondrial membrane] + 0.256429 C16:0 chain [cytoplasm] + 0.254413 C16:1 chain [cytoplasm] + 0.564934 C18:1 chain [cytoplasm]
   Note: NOTES: pseudo-reaction part of the SLIMEr formalism (PR #112); units in mg/gDWh

918. cardiolipin (1-18:1, 2-18:1, 3-16:1, 4-16:1) [mitochondrial membrane] SLIME rxn (r_4141)
   cardiolipin (1-18:1, 2-18:1, 3-16:1, 4-16:1) [mitochondrial membrane] => 1.40191 cardiolipin backbone [mitochondrial membrane] + 0.508826 C16:1 chain [cytoplasm] + 0.564934 C18:1 chain [cytoplasm]
   Note: NOTES: pseudo-reaction part of the SLIMEr formalism (PR #112); units in mg/gDWh

919. cardiolipin (1-18:1, 2-18:1, 3-18:0, 4-16:1) [mitochondrial membrane] SLIME rxn (r_4142)
   cardiolipin (1-18:1, 2-18:1, 3-18:0, 4-16:1) [mitochondrial membrane] => 1.434 cardiolipin backbone [mitochondrial membrane] + 0.254413 C16:1 chain [cytoplasm] + 0.284483 C18:0 chain [cytoplasm] + 0.564934 C18:1 chain [cytoplasm]
   Note: NOTES: pseudo-reaction part of the SLIMEr formalism (PR #112); units in mg/gDWh

920. cardiolipin (1-18:1, 2-18:1, 3-18:1, 4-16:1) [mitochondrial membrane] SLIME rxn (r_4143)
   cardiolipin (1-18:1, 2-18:1, 3-18:1, 4-16:1) [mitochondrial membrane] => 1.42997 cardiolipin backbone [mitochondrial membrane] + 0.254413 C16:1 chain [cytoplasm] + 0.8474 C18:1 chain [cytoplasm]
   Note: NOTES: pseudo-reaction part of the SLIMEr formalism (PR #112); units in mg/gDWh

921. cardiolipin (1-18:1, 2-18:1, 3-16:0, 4-18:1) [mitochondrial membrane] SLIME rxn (r_4144)
   cardiolipin (1-18:1, 2-18:1, 3-16:0, 4-18:1) [mitochondrial membrane] => 1.434 cardiolipin backbone [mitochondrial membrane] + 0.256429 C16:0 chain [cytoplasm] + 0.8474 C18:1 chain [cytoplasm]
   Note: NOTES: pseudo-reaction part of the SLIMEr formalism (PR #112); units in mg/gDWh

922. cardiolipin (1-18:1, 2-18:1, 3-16:1, 4-18:1) [mitochondrial membrane] SLIME rxn (r_4145)
   cardiolipin (1-18:1, 2-18:1, 3-16:1, 4-18:1) [mitochondrial membrane] => 1.42997 cardiolipin backbone [mitochondrial membrane] + 0.254413 C16:1 chain [cytoplasm] + 0.8474 C18:1 chain [cytoplasm]
   Note: NOTES: pseudo-reaction part of the SLIMEr formalism (PR #112); units in mg/gDWh

923. cardiolipin (1-16:0, 2-16:1, 3-18:1, 4-18:1) [mitochondrial membrane] SLIME rxn (r_4146)
   cardiolipin (1-16:0, 2-16:1, 3-18:1, 4-18:1) [mitochondrial membrane] => 1.40393 cardiolipin backbone [mitochondrial membrane] + 0.256429 C16:0 chain [cytoplasm] + 0.254413 C16:1 chain [cytoplasm] + 0.564934 C18:1 chain [cytoplasm]
   Note: NOTES: pseudo-reaction part of the SLIMEr formalism (PR #112); units in mg/gDWh

924. cardiolipin (1-16:1, 2-16:1, 3-18:1, 4-18:1) [mitochondrial membrane] SLIME rxn (r_4147)
   cardiolipin (1-16:1, 2-16:1, 3-18:1, 4-18:1) [mitochondrial membrane] => 1.40191 cardiolipin backbone [mitochondrial membrane] + 0.508826 C16:1 chain [cytoplasm] + 0.564934 C18:1 chain [cytoplasm]
   Note: NOTES: pseudo-reaction part of the SLIMEr formalism (PR #112); units in mg/gDWh

925. cardiolipin (1-18:0, 2-16:1, 3-18:1, 4-18:1) [mitochondrial membrane] SLIME rxn (r_4148)
   cardiolipin (1-18:0, 2-16:1, 3-18:1, 4-18:1) [mitochondrial membrane] => 1.43198 cardiolipin backbone [mitochondrial membrane] + 0.254413 C16:1 chain [cytoplasm] + 0.284483 C18:0 chain [cytoplasm] + 0.564934 C18:1 chain [cytoplasm]
   Note: NOTES: pseudo-reaction part of the SLIMEr formalism (PR #112); units in mg/gDWh

926. cardiolipin (1-18:1, 2-16:1, 3-18:1, 4-18:1) [mitochondrial membrane] SLIME rxn (r_4149)
   cardiolipin (1-18:1, 2-16:1, 3-18:1, 4-18:1) [mitochondrial membrane] => 1.42997 cardiolipin backbone [mitochondrial membrane] + 0.254413 C16:1 chain [cytoplasm] + 0.8474 C18:1 chain [cytoplasm]
   Note: NOTES: pseudo-reaction part of the SLIMEr formalism (PR #112); units in mg/gDWh

927. cardiolipin (1-16:0, 2-18:1, 3-18:1, 4-18:1) [mitochondrial membrane] SLIME rxn (r_4150)
   cardiolipin (1-16:0, 2-18:1, 3-18:1, 4-18:1) [mitochondrial membrane] => 1.43198 cardiolipin backbone [mitochondrial membrane] + 0.256429 C16:0 chain [cytoplasm] + 0.8474 C18:1 chain [cytoplasm]
   Note: NOTES: pseudo-reaction part of the SLIMEr formalism (PR #112); units in mg/gDWh

928. cardiolipin (1-16:1, 2-18:1, 3-18:1, 4-18:1) [mitochondrial membrane] SLIME rxn (r_4151)
   cardiolipin (1-16:1, 2-18:1, 3-18:1, 4-18:1) [mitochondrial membrane] => 1.42997 cardiolipin backbone [mitochondrial membrane] + 0.254413 C16:1 chain [cytoplasm] + 0.8474 C18:1 chain [cytoplasm]
   Note: NOTES: pseudo-reaction part of the SLIMEr formalism (PR #112); units in mg/gDWh

929. Iron sulfur cluster assembly protein 2, mitochondrial (Iron sulfur cluster scaffold protein 2) (r_4325)
   S-sulfanyl-[L-cysteine desulfurase] + [disordered-form [Fe-S] cluster scaffold protein] => S-sulfanyl-[cysteine desulfurase]-[disordered-form scaffold protein] complex  (mitochondrion)
   Genes: ISU2 [YOR226C] or ISU1 [YPL135W]
   Note: NOTES: added after new annotation (PR #142)

930. Maltodextrin glucosidase (maltotriose) (r_4400), EC 3.2.1.20
   H2O + alpha-maltotriose => D-glucose + maltose  (extracellular)
   Note: NOTES: added after the Biolog update (PR #149); seed:rxn05746;alpha-maltotriose_C Source

931. maltose transport (r_1227)
   H+ [extracellular] + maltose [extracellular] => H+ [cytoplasm] + maltose [cytoplasm]
   Genes: MAL31 [YBR298C] or MPH2 [YDL247W] or MAL11 [YGR289C] or MPH3 [YJR160C]

932. Pyrophosphate transport in via proton symport (r_4460)
   2 H+ [extracellular] + diphosphate [extracellular] => diphosphate [cytoplasm] + 2 H+ [cytoplasm]
   Note: NOTES: added after the Biolog update (PR #149); seed:rxn11395;diphosphate_P Source

933. AMP transport in/out via proton symport (r_4463)
   H+ [extracellular] + AMP [extracellular] => AMP [cytoplasm] + H+ [cytoplasm]
   Note: NOTES: added after the Biolog update (PR #149); seed:rxn05497;AMP_P Source

934. CMP transport in/out via proton symport (r_4466)
   H+ [extracellular] + CMP [extracellular] => CMP [cytoplasm] + H+ [cytoplasm]
   Note: NOTES: added after the Biolog update (PR #149); seed:rxn05525;CMP_P Source

935. Dihydroxy-acid dehydratase, mitochondrial (r_4577)
   3-methyl-2-oxobutanoate + H2O => 2,3-dihydroxy-3-methylbutanoate  (cytoplasm)
   Note: NOTES: metabolites observed in metabolomics data (PR #156) | MetaNetX ID curated (PR #220) | KEGG ID curated (PR #220)

936. Ketol-acid reductoisomerase, mitochondrial (r_4578)
   H+ + NADPH + 2-acetyllactic acid => NADP(+) + (R)-2,3-dihydroxy-3-methylbutanoate  (cytoplasm)
   Note: NOTES: metabolites observed in metabolomics data (PR #156) | model.S(2671,3939) curated (PR #222) | model.S(2670,3939) curated (PR #222) | model.S(601,3939) curated (PR #222)

937. a-galactosidase (stachyose) (r_4585), EC 3.2.1.22
   H2O + stachyose => D-galactose + raffinose  (cytoplasm)
   Note: NOTES: metabolites observed in metabolomics data (PR #156)

938. Probable metabolite transport protein YBR241C (r_4169)
   D-galactose [cytoplasm] => D-galactose [vacuole]
   Genes: VVS1 [YBR241C] or VPS73 [YGL104C]
   Note: NOTES: added after new annotation (PR #142)

939. Probable metabolite transport protein YBR241C (reversible) (r_4169_REV)
   D-galactose [vacuole] => D-galactose [cytoplasm]
   Genes: VVS1 [YBR241C] or VPS73 [YGL104C]
   Note: NOTES: added after new annotation (PR #142)

940. phosphate transport (r_4607)
   phosphate [cytoplasm] => phosphate [Golgi]
   Note: NOTES: added after Gapfilling (PR #185); rhea:32823; unknown transporter

941. UDP transport (r_4609)
   UDP [cytoplasm] => UDP [Golgi]
   Note: NOTES: added after Gapfilling (PR #185); unknown transporter

942. UDP transport (r_4610)
   UDP [cytoplasm] => UDP [nucleus]
   Note: NOTES: added after Gapfilling (PR #185); unknown transporter

943. ATP transport (r_4619), EC 2.7.4.6
   ATP [cytoplasm] + ADP [vacuole] => ADP [cytoplasm] + ATP [vacuole]
   Note: NOTES: added after Gapfilling (PR #185); rhea:34999; unknown transporter

944. ATP transport (r_4624), EC 2.7.4.6
   ATP [cytoplasm] + ADP [endoplasmic reticulum membrane] => ADP [cytoplasm] + ATP [endoplasmic reticulum membrane]
   Note: NOTES: added after Gapfilling (PR #185); rhea:34999; unknown transporter

945. ADP/ATP transporter (reversible) (r_1110_REV)
   ADP [mitochondrion] + ATP [cytoplasm] => ADP [cytoplasm] + ATP [mitochondrion]
   Genes: PET9 [YBL030C] or AAC3 [YBR085W] or AAC1 [YMR056C]

946. ammonia transport (reversible) (r_1115_REV)
   ammonium [cytoplasm] => ammonium [extracellular]
   Genes: ATO3 [YDR384C] or MEP1 [YGR121C] or MEP2 [YNL142W] or MEP3 [YPR138C]

947. phosphate transport (reversible) (r_1244_REV)
   H+ [cytoplasm] + phosphate [cytoplasm] => H+ [extracellular] + phosphate [extracellular]
   Genes: PHO89 [YBR296C] or PHO87 [YCR037C] or PHO90 [YJL198W] or PHO84 [YML123C] or PHO91 [YNR013C]

948. sodium proton antiporter (reversible) (r_1258_REV)
   H+ [cytoplasm] + sodium [extracellular] => H+ [extracellular] + sodium [cytoplasm]
   Genes: NHX1 [YDR456W] or NHA1 [YLR138W]

949. water diffusion (reversible) (r_1277_REV)
   H2O [cytoplasm] => H2O [extracellular]
   Genes: AQY2 [YLL052C] or AQY1 [YPR192W]

950. ADP transport (reversible) (r_1644_REV)
   ADP [nucleus] => ADP [cytoplasm]

951. ADP transport (reversible) (r_1645_REV)
   ADP [endoplasmic reticulum] => ADP [cytoplasm]

952. AMP transport (reversible) (r_1656_REV)
   AMP [cytoplasm] => AMP [nucleus]

953. ATP diffusion (reversible) (r_1660_REV)
   ATP [nucleus] => ATP [cytoplasm]

954. ATP transport (reversible) (r_1661_REV)
   ATP [endoplasmic reticulum] => ATP [cytoplasm]

955. CO2 transport (reversible) (r_1691_REV)
   CO2 [endoplasmic reticulum] => CO2 [cytoplasm]

956. CO2 transport (reversible) (r_1694_REV)
   CO2 [cytoplasm] => CO2 [nucleus]

957. CO2 transport (reversible) (r_1695_REV)
   CO2 [peroxisome] => CO2 [cytoplasm]

958. CO2 transport (reversible) (r_1696_REV)
   CO2 [mitochondrion] => CO2 [cytoplasm]

959. CO2 transport (reversible) (r_1697_REV)
   CO2 [extracellular] => CO2 [cytoplasm]

960. coenzyme A transport (reversible) (r_1698_REV)
   CoA [endoplasmic reticulum] => CoA [cytoplasm]

961. coenzyme A transport (reversible) (r_1699_REV)
   CoA [nucleus] => CoA [cytoplasm]

962. coenzyme A transport (reversible) (r_1700_REV)
   CoA [cytoplasm] => CoA [peroxisome]

963. diphosphate transport (reversible) (r_1747_REV)
   diphosphate [peroxisome] => diphosphate [cytoplasm]

964. GDP transport (reversible) (r_1801_REV)
   GDP [cytoplasm] => GDP [Golgi]

965. GDP transport (reversible) (r_1802_REV)
   GDP [nucleus] => GDP [cytoplasm]

966. H+ diffusion (reversible) (r_1825_REV)
   H+ [endoplasmic reticulum] => H+ [cytoplasm]

967. H+ diffusion (reversible) (r_1826_REV)
   H+ [Golgi] => H+ [cytoplasm]

968. H+ diffusion (reversible) (r_1827_REV)
   H+ [lipid particle] => H+ [cytoplasm]

969. H+ diffusion (reversible) (r_1829_REV)
   H+ [nucleus] => H+ [cytoplasm]

970. H+ diffusion (reversible) (r_1830_REV)
   H+ [peroxisome] => H+ [cytoplasm]

971. H+ diffusion (reversible) (r_1831_REV)
   H+ [vacuole] => H+ [cytoplasm]

972. hydrogen peroxide transport (reversible) (r_1839_REV)
   hydrogen peroxide [nucleus] => hydrogen peroxide [cytoplasm]

973. NADPH transport (reversible) (r_1964_REV)
   NADPH [endoplasmic reticulum] => NADPH [cytoplasm]

974. NH3 transport (reversible) (r_1965_REV)
   ammonium [mitochondrion] => ammonium [cytoplasm]

975. O2 transport (reversible) (r_1977_REV)
   oxygen [endoplasmic reticulum] => oxygen [cytoplasm]

976. O2 transport (reversible) (r_1978_REV)
   oxygen [mitochondrion] => oxygen [cytoplasm]

977. O2 transport (reversible) (r_1979_REV)
   oxygen [cytoplasm] => oxygen [extracellular]

978. O2 transport (reversible) (r_1980_REV)
   oxygen [peroxisome] => oxygen [cytoplasm]

979. phosphate transport (reversible) (r_2008_REV)
   phosphate [vacuole] => phosphate [cytoplasm]
   Genes: PHO91 [YNR013C]

980. pyrophosphate transport (reversible) (r_2032_REV)
   diphosphate [mitochondrion] => diphosphate [cytoplasm]

981. water diffusion (reversible) (r_2094_REV)
   H2O [endoplasmic reticulum] => H2O [cytoplasm]
   Genes: AQY2 [YLL052C] or AQY1 [YPR192W]

982. water diffusion (reversible) (r_2095_REV)
   H2O [Golgi] => H2O [cytoplasm]

983. water diffusion (reversible) (r_2096_REV)
   H2O [mitochondrion] => H2O [cytoplasm]

984. water diffusion (reversible) (r_2097_REV)
   H2O [nucleus] => H2O [cytoplasm]

985. water diffusion (reversible) (r_2098_REV)
   H2O [peroxisome] => H2O [cytoplasm]

986. water diffusion (reversible) (r_2099_REV)
   H2O [vacuole] => H2O [cytoplasm]

987. coenzyme A: cytoplasm to LP (reversible) (r_2125_REV)
   CoA [lipid particle] => CoA [cytoplasm]
   Note: NOTES: MetaNetX ID curated (PR #220)

988. H+ transport, cytoplasm-ER membrane (reversible) (r_3525_REV)
   H+ [endoplasmic reticulum membrane] => H+ [cytoplasm]

989. H2O transport, cytoplasm-ER membrane (reversible) (r_3526_REV)
   H2O [endoplasmic reticulum membrane] => H2O [cytoplasm]
   Genes: AQY2 [YLL052C] or AQY1 [YPR192W]

990. CO2 transport, cytoplasm-ER membrane (reversible) (r_3527_REV)
   CO2 [endoplasmic reticulum membrane] => CO2 [cytoplasm]

991. coenzyme A transport, cytoplasm-ER membrane (reversible) (r_3528_REV)
   CoA [endoplasmic reticulum membrane] => CoA [cytoplasm]

992. NADPH transport, cytoplasm-ER membrane (reversible) (r_3529_REV)
   NADPH [endoplasmic reticulum membrane] => NADPH [cytoplasm]

993. O2 transport, cytoplasm-ER membrane (reversible) (r_3531_REV)
   oxygen [endoplasmic reticulum membrane] => oxygen [cytoplasm]

994. NADH transport, cytoplasm-ER membrane (reversible) (r_3532_REV)
   NADH [endoplasmic reticulum membrane] => NADH [cytoplasm]

995. NAD transport, cytoplasm-ER membrane (reversible) (r_3533_REV)
   NAD [endoplasmic reticulum membrane] => NAD [cytoplasm]

996. diphosphate transport, cytoplasm-ER membrane (reversible) (r_3536_REV)
   diphosphate [endoplasmic reticulum membrane] => diphosphate [cytoplasm]

997. phosphate transport, cytoplasm-ER membrane (reversible) (r_3537_REV)
   phosphate [endoplasmic reticulum membrane] => phosphate [cytoplasm]

998. CMP transport, cytoplasm-ER membrane (reversible) (r_3540_REV)
   CMP [endoplasmic reticulum membrane] => CMP [cytoplasm]

999. ATP transport, cytoplasm-ER membrane (reversible) (r_3543_REV)
   ATP [endoplasmic reticulum membrane] => ATP [cytoplasm]

1000. AMP transport, cytoplasm-ER membrane (reversible) (r_3544_REV)
   AMP [endoplasmic reticulum membrane] => AMP [cytoplasm]

1001. NADPH transport, cytoplasm-lipid particle (reversible) (r_3583_REV)
   NADPH [lipid particle] => NADPH [cytoplasm]

1002. ATP transport, cytoplasm-lipid particle (reversible) (r_3585_REV)
   ATP [lipid particle] => ATP [cytoplasm]

1003. AMP transport, cytoplasm-lipid particle (reversible) (r_3586_REV)
   AMP [lipid particle] => AMP [cytoplasm]

1004. diphosphate transport, cytoplasm-lipid particle (reversible) (r_3587_REV)
   diphosphate [lipid particle] => diphosphate [cytoplasm]

1005. H2O transport, cytoplasm-lipid particle (reversible) (r_3596_REV)
   H2O [lipid particle] => H2O [cytoplasm]

1006. ATP transport, cytoplasm-cell envelope (reversible) (r_3601_REV)
   ATP [cell envelope] => ATP [cytoplasm]

1007. ADP transport, cytoplasm-cell envelope (reversible) (r_3602_REV)
   ADP [cell envelope] => ADP [cytoplasm]

1008. H+ transport, cytoplasm-cell envelope (reversible) (r_3603_REV)
   H+ [cell envelope] => H+ [cytoplasm]

1009. H2O transport, cytoplasm-cell envelope (reversible) (r_3604_REV)
   H2O [cell envelope] => H2O [cytoplasm]
   Genes: AQY2 [YLL052C] or YLL053C or AQY1 [YPR192W]

1010. phosphate transport, cytoplasm-cell envelope (reversible) (r_3605_REV)
   phosphate [cell envelope] => phosphate [cytoplasm]
   Genes: PHO87 [YCR037C] or PHO90 [YJL198W] or PHO84 [YML123C]

1011. H2O transport, cytoplasm-vacuolar membrane (reversible) (r_3648_REV)
   H2O [vacuolar membrane] => H2O [cytoplasm]

1012. phosphate transport, cytoplasm-vacuolar membrane (reversible) (r_3649_REV)
   phosphate [vacuolar membrane] => phosphate [cytoplasm]
   Genes: PHO91 [YNR013C]

1013. H+ transport, cytoplasm-vacuolar membrane (reversible) (r_3650_REV)
   H+ [vacuolar membrane] => H+ [cytoplasm]

1014. ATP transport, cytoplasm-vacuolar membrane (reversible) (r_3651_REV)
   ATP [vacuolar membrane] => ATP [cytoplasm]

1015. ADP transport, cytoplasm-vacuolar membrane (reversible) (r_3652_REV)
   ADP [vacuolar membrane] => ADP [cytoplasm]

1016. carbon dioxide transport, cytoplasm-vacuolar membrane (reversible) (r_3653_REV)
   CO2 [vacuolar membrane] => CO2 [cytoplasm]

1017. H2O transport, cytoplasm-Golgi membrane (reversible) (r_3662_REV)
   H2O [Golgi membrane] => H2O [cytoplasm]

1018. phosphate transport, cytoplasm-Golgi membrane (reversible) (r_3663_REV)
   phosphate [Golgi membrane] => phosphate [cytoplasm]

1019. H+ transport, cytoplasm-Golgi membrane (reversible) (r_3664_REV)
   H+ [Golgi membrane] => H+ [cytoplasm]

1020. carbon dioxide transport, cytoplasm-Golgi membrane (reversible) (r_3665_REV)
   CO2 [Golgi membrane] => CO2 [cytoplasm]

1021. ATP transport, cytoplasm-Golgi membrane (reversible) (r_3666_REV)
   ATP [Golgi membrane] => ATP [cytoplasm]

1022. ADP transport, cytoplasm-Golgi membrane (reversible) (r_3667_REV)
   ADP [Golgi membrane] => ADP [cytoplasm]

1023. H2O transport, cytoplasm-mitochondrial membrane (reversible) (r_3668_REV)
   H2O [mitochondrial membrane] => H2O [cytoplasm]

1024. carbon dioxide transport, cytoplasm-mitochondrial membrane (reversible) (r_3669_REV)
   CO2 [mitochondrial membrane] => CO2 [cytoplasm]

1025. coenzyme A transport, mitochondrial membrane-cytoplasm (reversible) (r_3680_REV)
   CoA [cytoplasm] => CoA [mitochondrial membrane]
   Genes: LEU5 [YHR002W]

1026. H+ transport, mitochondrion-mitochondrial membrane (reversible) (r_3957_REV)
   H+ [mitochondrial membrane] => H+ [mitochondrion]

1027. CMP transport, mitochondrion-mitochondrial membrane (reversible) (r_3959_REV)
   CMP [mitochondrial membrane] => CMP [mitochondrion]
   Genes: RIM2 [YBR192W]

1028. phosphate transport, mitochondrion-mitochondrial membrane (reversible) (r_3961_REV)
   phosphate [mitochondrial membrane] => phosphate [mitochondrion]
   Genes: PIC2 [YER053C] or MIR1 [YJR077C] or DIC1 [YLR348C]

1029. diphosphate transport, mitochondrion-mitochondrial membrane (reversible) (r_3962_REV)
   diphosphate [mitochondrial membrane] => diphosphate [mitochondrion]

1030. Pyrophosphate transport in via proton symport (reversible) (r_4460_REV)
   diphosphate [cytoplasm] + 2 H+ [cytoplasm] => 2 H+ [extracellular] + diphosphate [extracellular]
   Note: NOTES: added after the Biolog update (PR #149); seed:rxn11395;diphosphate_P Source

1031. AMP transport in/out via proton symport (reversible) (r_4463_REV)
   AMP [cytoplasm] + H+ [cytoplasm] => H+ [extracellular] + AMP [extracellular]
   Note: NOTES: added after the Biolog update (PR #149); seed:rxn05497;AMP_P Source

1032. CMP transport in/out via proton symport (reversible) (r_4466_REV)
   CMP [cytoplasm] + H+ [cytoplasm] => H+ [extracellular] + CMP [extracellular]
   Note: NOTES: added after the Biolog update (PR #149); seed:rxn05525;CMP_P Source

1033. phosphate transport (reversible) (r_4607_REV)
   phosphate [Golgi] => phosphate [cytoplasm]
   Note: NOTES: added after Gapfilling (PR #185); rhea:32823; unknown transporter

1034. UDP transport (reversible) (r_4609_REV)
   UDP [Golgi] => UDP [cytoplasm]
   Note: NOTES: added after Gapfilling (PR #185); unknown transporter

1035. UDP transport (reversible) (r_4610_REV)
   UDP [nucleus] => UDP [cytoplasm]
   Note: NOTES: added after Gapfilling (PR #185); unknown transporter

1036. ATP transport (reversible) (r_4619_REV), EC 2.7.4.6
   ADP [cytoplasm] + ATP [vacuole] => ATP [cytoplasm] + ADP [vacuole]
   Note: NOTES: added after Gapfilling (PR #185); rhea:34999; unknown transporter

1037. ATP transport (reversible) (r_4624_REV), EC 2.7.4.6
   ADP [cytoplasm] + ATP [endoplasmic reticulum membrane] => ATP [cytoplasm] + ADP [endoplasmic reticulum membrane]
   Note: NOTES: added after Gapfilling (PR #185); rhea:34999; unknown transporter

1038. 4PP-IP5 depyrophosphorylation to IP6 (arm) (arm_r_0073)
   4-diphospho-1D-myo-inositol pentakisphosphate + H2O => pmet_r_0073  (cytoplasm)
   Genes: VIP1 [YLR410W] or DDP1 [YOR163W]

1039. 4PP-IP5 depyrophosphorylation to IP6 (No1) (r_0073No1)
   pmet_r_0073 + 7.3099e-06 prot_Q06685 => H+ + myo-inositol hexakisphosphate + phosphate  (cytoplasm)
   Genes: VIP1 [YLR410W]

1040. inositol hexakisphosphate transport (r_1849)
   myo-inositol hexakisphosphate [cytoplasm] => myo-inositol hexakisphosphate [nucleus]

1041. inositol hexakisphosphate transport (reversible) (r_1849_REV)
   myo-inositol hexakisphosphate [nucleus] => myo-inositol hexakisphosphate [cytoplasm]

1042. myo-inositol phosphate transport via diffusion (extracellular to periplasm) (reversible) (r_4452_REV)
   myo-inositol hexakisphosphate [cytoplasm] => myo-inositol hexakisphosphate [extracellular]
   Note: NOTES: added after the Biolog update (PR #149); seed:rxn08925;myo-inositol hexakisphosphate_P Source

1043. myo-inositol phosphate transport via diffusion (extracellular to periplasm) (r_4452)
   myo-inositol hexakisphosphate [extracellular] => myo-inositol hexakisphosphate [cytoplasm]
   Note: NOTES: added after the Biolog update (PR #149); seed:rxn08925;myo-inositol hexakisphosphate_P Source

1044. 4PP-IP5 depyrophosphorylation to IP6 (No2) (r_0073No2)
   pmet_r_0073 + 0.00034722 prot_Q99321 => H+ + myo-inositol hexakisphosphate + phosphate  (cytoplasm)
   Genes: DDP1 [YOR163W]

1045. 6PP-IP5 depyrophosphorylation to IP6 (arm) (arm_r_0092)
   6-diphospho-1D-myo-inositol pentakisphosphate + H2O => pmet_r_0092  (cytoplasm)
   Genes: VIP1 [YLR410W] or DDP1 [YOR163W]

1046. 6PP-IP5 depyrophosphorylation to IP6 (No1) (r_0092No1)
   7.3099e-06 prot_Q06685 + pmet_r_0092 => H+ + myo-inositol hexakisphosphate + phosphate  (cytoplasm)
   Genes: VIP1 [YLR410W]

1047. 6PP-IP5 depyrophosphorylation to IP6 (No2) (r_0092No2)
   0.00034722 prot_Q99321 + pmet_r_0092 => H+ + myo-inositol hexakisphosphate + phosphate  (cytoplasm)
   Genes: DDP1 [YOR163W]

1048. heme O monooxygenase (arm) (arm_r_0530)
   heme o + NADH + oxygen => pmet_r_0530  (mitochondrion)
   Genes: COX15 [YER141W] or (ARH1 [YDR376W] and YAH1 [YPL252C])

1049. heme O monooxygenase (No1) (r_0530No1)
   pmet_r_0530 [mitochondrion] + 1.0851e-05 prot_P40086 [cytoplasm] => H2O [mitochondrion] + heme a [mitochondrion] + NAD [mitochondrion]
   Genes: COX15 [YER141W]

1050. heme a transport (r_4040)
   heme a [mitochondrion] => heme a [cytoplasm]

1051. heme a transport (reversible) (r_4040_REV)
   heme a [cytoplasm] => heme a [mitochondrion]

1052. heme O monooxygenase (No2) (r_0530No2)
   1.0851e-05 prot_Q12184 [cytoplasm] + 1.0851e-05 prot_P48360 [cytoplasm] + pmet_r_0530 [mitochondrion] => H2O [mitochondrion] + heme a [mitochondrion] + NAD [mitochondrion]
   Genes: ARH1 [YDR376W] and YAH1 [YPL252C]

1053. NADH dehydrogenase, cytosolic/mitochondrial (arm) (arm_r_0770)
   H+ [cytoplasm] + NADH [cytoplasm] + ubiquinone-6 [mitochondrion] => pmet_r_0770 [cytoplasm]
   Genes: NDE2 [YDL085W] or NDE1 [YMR145C]

1054. NADH dehydrogenase, cytosolic/mitochondrial (No1) (r_0770No1)
   pmet_r_0770 [cytoplasm] + 5.5556e-07 prot_Q07500 [cytoplasm] => NAD [cytoplasm] + ubiquinol-6 [mitochondrion]
   Genes: NDE2 [YDL085W]

1055. NADH dehydrogenase, cytosolic/mitochondrial (No2) (r_0770No2)
   pmet_r_0770 [cytoplasm] + 5.5556e-07 prot_P40215 [cytoplasm] => NAD [cytoplasm] + ubiquinol-6 [mitochondrion]
   Genes: NDE1 [YMR145C]

1056. thioredoxin (arm) (arm_r_1037)
   H+ + hydrogen peroxide + TRX1 => pmet_r_1037  (nucleus)
   Genes: (TRX2 [YGR209C] and DOT5 [YIL010W]) or (DOT5 [YIL010W] and TRX1 [YLR043C])

1057. thioredoxin (No1) (r_1037No1)
   2.9026e-07 prot_P22803 [cytoplasm] + pmet_r_1037 [nucleus] + 2.9026e-07 prot_P40553 [cytoplasm] => 2 H2O [nucleus] + TRX1 disulphide [nucleus]
   Genes: TRX2 [YGR209C] and DOT5 [YIL010W]

1058. thioredoxin (No2) (r_1037No2)
   2.9026e-07 prot_P22217 [cytoplasm] + pmet_r_1037 [nucleus] + 2.9026e-07 prot_P40553 [cytoplasm] => 2 H2O [nucleus] + TRX1 disulphide [nucleus]
   Genes: DOT5 [YIL010W] and TRX1 [YLR043C]

1059. iron (II) transport (arm) (arm_r_1178)
   iron(2+) => pmet_r_1178  (extracellular)
   Genes: FET4 [YMR319C] or FET3 [YMR058W]

1060. iron (II) transport (No1) (r_1178No1)
   pmet_r_1178 [extracellular] + 2.3304e-08 prot_P40988 [cytoplasm] => iron(2+) [cytoplasm]
   Genes: FET4 [YMR319C]

1061. iron (II) transport (No2) (r_1178No2)
   pmet_r_1178 [extracellular] + 2.3304e-08 prot_P38993 [cytoplasm] => iron(2+) [cytoplasm]
   Genes: FET3 [YMR058W]

1062. Sodium transport ATPase 5 (EC 3.6.3.7) (arm) (arm_r_4224)
   ATP + H2O + sodium => pmet_r_4224  (cytoplasm)
   Genes: ENA5 [YDR038C] or ENA2 [YDR039C] or ENA1 [YDR040C]

1063. Sodium transport ATPase 5 (EC 3.6.3.7) (No1) (r_4224No1)
   pmet_r_4224 [cytoplasm] + 1.6026e-06 prot_Q12691 [cytoplasm] => ADP [cytoplasm] + H+ [cytoplasm] + phosphate [cytoplasm] + sodium [extracellular]
   Genes: ENA5 [YDR038C]

1064. Sodium transport ATPase 5 (EC 3.6.3.7) (No2) (r_4224No2)
   pmet_r_4224 [cytoplasm] + 1.6026e-06 prot_Q01896 [cytoplasm] => ADP [cytoplasm] + H+ [cytoplasm] + phosphate [cytoplasm] + sodium [extracellular]
   Genes: ENA2 [YDR039C]

1065. Sodium transport ATPase 5 (EC 3.6.3.7) (No3) (r_4224No3)
   pmet_r_4224 [cytoplasm] + 1.6026e-06 prot_P13587 [cytoplasm] => ADP [cytoplasm] + H+ [cytoplasm] + phosphate [cytoplasm] + sodium [extracellular]
   Genes: ENA1 [YDR040C]

1066. Polyphosphate phosphohydrolase (reversible) (arm) (arm_r_4333_REV)
   H+ + 2 phosphate => pmet_r_4333_REV  (cytoplasm)
   Genes: PPX1 [YHR201C] or PPN1 [YDR452W]

1067. Polyphosphate phosphohydrolase (reversible) (No1) (r_4333_REVNo1)
   1.7921e-07 prot_P38698 + pmet_r_4333_REV => H2O + polyphosphate  (cytoplasm)
   Genes: PPX1 [YHR201C]

1068. Polyphosphate phosphohydrolase (arm) (arm_r_4333)
   H2O + polyphosphate => pmet_r_4333  (cytoplasm)
   Genes: PPX1 [YHR201C] or PPN1 [YDR452W]

1069. Polyphosphate phosphohydrolase (No1) (r_4333No1)
   pmet_r_4333 + 2.4155e-07 prot_P38698 => H+ + 2 phosphate  (cytoplasm)
   Genes: PPX1 [YHR201C]

1070. Polyphosphate phosphohydrolase (No2) (r_4333No2)
   pmet_r_4333 + 2.4155e-07 prot_Q04119 => H+ + 2 phosphate  (cytoplasm)
   Genes: PPN1 [YDR452W]

1071. Polyphosphate phosphohydrolase (reversible) (No2) (r_4333_REVNo2)
   7.2527e-08 prot_Q04119 + pmet_r_4333_REV => H2O + polyphosphate  (cytoplasm)
   Genes: PPN1 [YDR452W]

1072. prot_A2P2R3_exchange
   => prot_A2P2R3  (cytoplasm)
   Genes: YMR084W

1073. prot_O13525_exchange
   => prot_O13525  (cytoplasm)
   Genes: COQ4 [YDR204W]

1074. prot_P00044_exchange
   => prot_P00044  (cytoplasm)
   Genes: CYC1 [YJR048W]

1075. prot_P00045_exchange
   => prot_P00045  (cytoplasm)
   Genes: CYC7 [YEL039C]

1076. prot_P00127_exchange
   => prot_P00127  (cytoplasm)
   Genes: QCR6 [YFR033C]

1077. prot_P00128_exchange
   => prot_P00128  (cytoplasm)
   Genes: QCR7 [YDR529C]

1078. prot_P00163_exchange
   => prot_P00163  (cytoplasm)
   Genes: COB [Q0105]

1079. prot_P00175_exchange
   => prot_P00175  (cytoplasm)
   Genes: CYB2 [YML054C]

1080. prot_P00330_exchange
   => prot_P00330  (cytoplasm)
   Genes: ADH1 [YOL086C]

1081. prot_P00331_exchange
   => prot_P00331  (cytoplasm)
   Genes: ADH2 [YMR303C]

1082. prot_P00358_exchange
   => prot_P00358  (cytoplasm)
   Genes: TDH2 [YJR009C]

1083. prot_P00359_exchange
   => prot_P00359  (cytoplasm)
   Genes: TDH3 [YGR192C]

1084. prot_P00360_exchange
   => prot_P00360  (cytoplasm)
   Genes: TDH1 [YJL052W]

1085. prot_P00401_exchange
   => prot_P00401  (cytoplasm)
   Genes: COX1 [Q0045]

1086. prot_P00410_exchange
   => prot_P00410  (cytoplasm)
   Genes: COX2 [Q0250]

1087. prot_P00420_exchange
   => prot_P00420  (cytoplasm)
   Genes: COX3 [Q0275]

1088. prot_P00425_exchange
   => prot_P00425  (cytoplasm)
   Genes: COX5B [YIL111W]

1089. prot_P00427_exchange
   => prot_P00427  (cytoplasm)
   Genes: COX6 [YHR051W]

1090. prot_P00431_exchange
   => prot_P00431  (cytoplasm)
   Genes: CCP1 [YKR066C]

1091. prot_P00445_exchange
   => prot_P00445  (cytoplasm)
   Genes: SOD1 [YJR104C]

1092. superoxide:superoxide oxidoreductase (No1) (r_4270No1)
   2 H+ + 2 superoxide + 2.7778e-09 prot_P00445 => hydrogen peroxide + oxygen  (cytoplasm)
   Genes: SOD1 [YJR104C]

1093. prot_P00447_exchange
   => prot_P00447  (cytoplasm)
   Genes: SOD2 [YHR008C]

1094. superoxide:superoxide oxidoreductase (No1) (r_4190No1)
   2 H+ [mitochondrion] + 2 superoxide [mitochondrion] + 2.7778e-09 prot_P00447 [cytoplasm] => hydrogen peroxide [mitochondrion] + oxygen [mitochondrion]
   Genes: SOD2 [YHR008C]

1095. prot_P00498_exchange
   => prot_P00498  (cytoplasm)
   Genes: HIS1 [YER055C]

1096. prot_P00549_exchange
   => prot_P00549  (cytoplasm)
   Genes: CDC19 [YAL038W]

1097. prot_P00560_exchange
   => prot_P00560  (cytoplasm)
   Genes: PGK1 [YCR012W]

1098. prot_P00572_exchange
   => prot_P00572  (cytoplasm)
   Genes: CDC8 [YJR057W]

1099. prot_P00635_exchange
   => prot_P00635  (cytoplasm)
   Genes: PHO5 [YBR093C]

1100. prot_P00724_exchange
   => prot_P00724  (cytoplasm)
   Genes: SUC2 [YIL162W]

1101. prot_P00812_exchange
   => prot_P00812  (cytoplasm)
   Genes: CAR1 [YPL111W]

1102. prot_P00815_exchange
   => prot_P00815  (cytoplasm)
   Genes: HIS4 [YCL030C]

1103. prot_P00817_exchange
   => prot_P00817  (cytoplasm)
   Genes: IPP1 [YBR011C]

1104. prot_P00830_exchange
   => prot_P00830  (cytoplasm)
   Genes: ATP2 [YJR121W]

1105. prot_P00854_exchange
   => prot_P00854  (cytoplasm)
   Genes: ATP6 [Q0085]

1106. prot_P00856_exchange
   => prot_P00856  (cytoplasm)
   Genes: ATP8 [Q0080]

1107. prot_P00890_exchange
   => prot_P00890  (cytoplasm)
   Genes: CIT1 [YNR001C]

1108. prot_P00899_exchange
   => prot_P00899  (cytoplasm)
   Genes: TRP2 [YER090W]

1109. prot_P00912_exchange
   => prot_P00912  (cytoplasm)
   Genes: TRP1 [YDR007W]

1110. prot_P00924_exchange
   => prot_P00924  (cytoplasm)
   Genes: ENO1 [YGR254W]

1111. prot_P00925_exchange
   => prot_P00925  (cytoplasm)
   Genes: ENO2 [YHR174W]

1112. prot_P00927_exchange
   => prot_P00927  (cytoplasm)
   Genes: ILV1 [YER086W]

1113. prot_P00931_exchange
   => prot_P00931  (cytoplasm)
   Genes: TRP5 [YGL026C]

1114. prot_P00937_exchange
   => prot_P00937  (cytoplasm)
   Genes: TRP3 [YKL211C]

1115. prot_P00942_exchange
   => prot_P00942  (cytoplasm)
   Genes: TPI1 [YDR050C]

1116. prot_P00950_exchange
   => prot_P00950  (cytoplasm)
   Genes: GPM1 [YKL152C]

1117. prot_P00958_exchange
   => prot_P00958  (cytoplasm)
   Genes: MES1 [YGR264C]

1118. prot_P03962_exchange
   => prot_P03962  (cytoplasm)
   Genes: URA3 [YEL021W]

1119. prot_P03965_exchange
   => prot_P03965  (cytoplasm)
   Genes: CPA2 [YJR109C]

1120. prot_P04037_exchange
   => prot_P04037  (cytoplasm)
   Genes: COX4 [YGL187C]

1121. prot_P04039_exchange
   => prot_P04039  (cytoplasm)
   Genes: COX8 [YLR395C]

1122. prot_P04046_exchange
   => prot_P04046  (cytoplasm)
   Genes: ADE4 [YMR300C]

1123. prot_P04076_exchange
   => prot_P04076  (cytoplasm)
   Genes: ARG4 [YHR018C]

1124. prot_P04161_exchange
   => prot_P04161  (cytoplasm)
   Genes: ADE8 [YDR408C]

1125. prot_P04173_exchange
   => prot_P04173  (cytoplasm)
   Genes: LEU2 [YCL018W]

1126. prot_P04385_exchange
   => prot_P04385  (cytoplasm)
   Genes: GAL1 [YBR020W]

1127. prot_P04397_exchange
   => prot_P04397  (cytoplasm)
   Genes: GAL10 [YBR019C]

1128. prot_P04801_exchange
   => prot_P04801  (cytoplasm)
   Genes: THS1 [YIL078W]

1129. prot_P04802_exchange
   => prot_P04802  (cytoplasm)
   Genes: DPS1 [YLL018C]

1130. prot_P04803_exchange
   => prot_P04803  (cytoplasm)
   Genes: MSW1 [YDR268W]

1131. prot_P04806_exchange
   => prot_P04806  (cytoplasm)
   Genes: HXK1 [YFR053C]

1132. prot_P04807_exchange
   => prot_P04807  (cytoplasm)
   Genes: HXK2 [YGL253W]

1133. prot_P05030_exchange
   => prot_P05030  (cytoplasm)
   Genes: PMA1 [YGL008C]

1134. prot_P05150_exchange
   => prot_P05150  (cytoplasm)
   Genes: ARG3 [YJL088W]

1135. prot_P05373_exchange
   => prot_P05373  (cytoplasm)
   Genes: HEM2 [YGL040C]

1136. prot_P05374_exchange
   => prot_P05374  (cytoplasm)
   Genes: CHO2 [YGR157W]

1137. prot_P05375_exchange
   => prot_P05375  (cytoplasm)
   Genes: OPI3 [YJR073C]

1138. prot_P05626_exchange
   => prot_P05626  (cytoplasm)
   Genes: ATP4 [YPL078C]

1139. prot_P05694_exchange
   => prot_P05694  (cytoplasm)
   Genes: MET6 [YER091C]

1140. prot_P06106_exchange
   => prot_P06106  (cytoplasm)
   Genes: MET17 [YLR303W]

1141. prot_P06115_exchange
   => prot_P06115  (cytoplasm)
   Genes: CTT1 [YGR088W]

1142. prot_P06168_exchange
   => prot_P06168  (cytoplasm)
   Genes: ILV5 [YLR355C]

1143. prot_P06169_exchange
   => prot_P06169  (cytoplasm)
   Genes: PDC1 [YLR044C]

1144. pyruvate decarboxylase (hydroxy-phenyl) (No2) (r_4669No2)
   1.91571e-06 prot_P06169 + pmet_r_4669 => CO2 + (4-hydroxyphenyl)acetaldehyde  (cytoplasm)
   Genes: PDC1 [YLR044C]

1145. (4-hydroxyphenyl)acetaldehyde transport, cytosol (r_4674)
   (4-hydroxyphenyl)acetaldehyde [cytoplasm] => (4-hydroxyphenyl)acetaldehyde [extracellular]
   Note: NOTES: added for FA ester pathways (PR #190)

1146. (4-hydroxyphenyl)acetaldehyde transport, cytosol (reversible) (r_4674_REV)
   (4-hydroxyphenyl)acetaldehyde [extracellular] => (4-hydroxyphenyl)acetaldehyde [cytoplasm]
   Note: NOTES: added for FA ester pathways (PR #190)

1147. prot_P06174_exchange
   => prot_P06174  (cytoplasm)
   Genes: HEM4 [YOR278W]

1148. prot_P06182_exchange
   => prot_P06182  (cytoplasm)
   Genes: CYC3 [YAL039C]

1149. Cytochrome c apocytochrome-c-lyase (No1) (r_4152No1)
   pmet_r_4152 [mitochondrion] + 4.1459e-08 prot_P06182 [cytoplasm] => ferroheme b [mitochondrion] + Apocytochrome c [mitochondrion]
   Genes: CYC3 [YAL039C]

1150. Cytochrome c apocytochrome-c-lyase (reversible) (arm) (arm_r_4152_REV)
   ferroheme b + Apocytochrome c => pmet_r_4152_REV  (mitochondrion)
   Genes: CYC3 [YAL039C] or CYT2 [YKL087C]

1151. Cytochrome c apocytochrome-c-lyase (reversible) (No1) (r_4152_REVNo1)
   4.1459e-08 prot_P06182 [cytoplasm] + pmet_r_4152_REV [mitochondrion] => Cytochrome c [mitochondrion]
   Genes: CYC3 [YAL039C]

1152. Cytochrome c apocytochrome-c-lyase (arm) (arm_r_4152)
   Cytochrome c => pmet_r_4152  (mitochondrion)
   Genes: CYC3 [YAL039C] or CYT2 [YKL087C]

1153. Cytochrome c apocytochrome-c-lyase (No2) (r_4152No2)
   pmet_r_4152 [mitochondrion] + 4.1459e-08 prot_Q00873 [cytoplasm] => ferroheme b [mitochondrion] + Apocytochrome c [mitochondrion]
   Genes: CYT2 [YKL087C]

1154. Cytochrome c apocytochrome-c-lyase (reversible) (No2) (r_4152_REVNo2)
   4.1459e-08 prot_Q00873 [cytoplasm] + pmet_r_4152_REV [mitochondrion] => Cytochrome c [mitochondrion]
   Genes: CYT2 [YKL087C]

1155. prot_P06197_exchange
   => prot_P06197  (cytoplasm)
   Genes: PIS1 [YPR113W]

1156. prot_P06208_exchange
   => prot_P06208  (cytoplasm)
   Genes: LEU4 [YNL104C]

1157. prot_P06633_exchange
   => prot_P06633  (cytoplasm)
   Genes: HIS3 [YOR202W]

1158. prot_P06700_exchange
   => prot_P06700  (cytoplasm)
   Genes: SIR2 [YDL042C]

1159. prot_P06738_exchange
   => prot_P06738  (cytoplasm)
   Genes: GPH1 [YPR160W]

1160. prot_P06773_exchange
   => prot_P06773  (cytoplasm)
   Genes: DCD1 [YHR144C]

1161. prot_P06776_exchange
   => prot_P06776  (cytoplasm)
   Genes: PDE2 [YOR360C]

1162. prot_P06785_exchange
   => prot_P06785  (cytoplasm)
   Genes: CDC21 [YOR074C]

1163. prot_P07143_exchange
   => prot_P07143  (cytoplasm)
   Genes: CYT1 [YOR065W]

1164. prot_P07149_exchange
   => prot_P07149  (cytoplasm)
   Genes: FAS1 [YKL182W]

1165. prot_P07170_exchange
   => prot_P07170  (cytoplasm)
   Genes: ADK1 [YDR226W]

1166. prot_P07172_exchange
   => prot_P07172  (cytoplasm)
   Genes: HIS5 [YIL116W]

1167. prot_P07236_exchange
   => prot_P07236  (cytoplasm)
   Genes: MST1 [YKL194C]

1168. prot_P07244_exchange
   => prot_P07244  (cytoplasm)
   Genes: ADE57 [YGL234W]

1169. prot_P07245_exchange
   => prot_P07245  (cytoplasm)
   Genes: ADE3 [YGR204W]

1170. prot_P07246_exchange
   => prot_P07246  (cytoplasm)
   Genes: ADH3 [YMR083W]

1171. prot_P07250_exchange
   => prot_P07250  (cytoplasm)
   Genes: ARG82 [YDR173C]